A KEGG organism pathway
Organism: Acetobacter tropicalis (Prokaryotes > Bacteria > Alphaproteobacteria > Acetobacter)
Derived from the reference map by orthology, which does not show that the pathway is active here.

## Reactions
* D-Glucose 1-phosphate => dTDP-glucose. dTTP + D-Glucose 1-phosphate <=> Diphosphate + dTDP-glucose (R02328, EC 2.7.7.24). Catalysed by glucose-1-phosphate thymidylyltransferase: rfbA (CIW82_03535).
* dTDP-glucose => dTDP-4-oxo-6-deoxy-D-glucose. dTDP-glucose <=> dTDP-4-oxo-6-deoxy-D-glucose + H2O (R06513, EC 4.2.1.46). Catalysed by dTDP-glucose 4,6-dehydratase: rfbB (CIW82_03530).

Name of this pathway: Acarbose and validamycin biosynthesis - Acetobacter tropicalis
KEGG pathway ato00525
Class: Metabolism > Biosynthesis of other secondary metabolites
